IMP biosynthesis via de novo pathway in Mucilaginibacter xinganensis

Class: Purine metabolism. Proteins placed by automatic annotation (unreviewed entries).

Sub-pathway: IMP from 5-formamido-1-(5-phospho-D-ribosyl)imidazole-4-carboxamide
Step 1 of 1: IMP cyclohydrolase (EC 3.5.4.10); phosphoribosylaminoimidazolecarboxamide formyltransferase (EC 2.1.2.3). Genes: purH (MuYL_3796, A0A223P1H0)
  IMP + H2O = 5-formamido-1-(5-phospho-D-ribosyl)imidazole-4-carboxamide [RHEA:18445]
  (6R)-10-formyltetrahydrofolate + 5-amino-1-(5-phospho-beta-D-ribosyl)imidazole-4-carboxamide = 5-formamido-1-(5-phospho-D-ribosyl)imidazole-4-carboxamide + (6S)-5,6,7,8-tetrahydrofolate [RHEA:22192]

Sub-pathway: N(1)-(5-phospho-D-ribosyl)glycinamide from 5-phospho-alpha-D-ribose 1-diphosphate
Step 2 of 2: phosphoribosylamine--glycine ligase (EC 6.3.4.13). Genes: purD (MuYL_0195, A0A223NR05)
  5-phospho-beta-D-ribosylamine + glycine + ATP = N(1)-(5-phospho-beta-D-ribosyl)glycinamide + ADP + phosphate + H(+) [RHEA:17453]

Sub-pathway: N(2)-formyl-N(1)-(5-phospho-D-ribosyl)glycinamide from N(1)-(5-phospho-D-ribosyl)glycinamide (10-formyl THF route)
Step 1 of 1: phosphoribosylglycinamide formyltransferase 1 (EC 2.1.2.2). Genes: purN (MuYL_3797, A0A223P0P0)
  N(1)-(5-phospho-beta-D-ribosyl)glycinamide + (6R)-10-formyltetrahydrofolate = N(2)-formyl-N(1)-(5-phospho-beta-D-ribosyl)glycinamide + (6S)-5,6,7,8-tetrahydrofolate + H(+) [RHEA:15053]

Sub-pathway: 5-amino-1-(5-phospho-D-ribosyl)imidazole from N(2)-formyl-N(1)-(5-phospho-D-ribosyl)glycinamide
Step 1 of 2: phosphoribosylformylglycinamidine synthase (EC 6.3.5.3). Genes: purS (MuYL_1894, A0A223NVJ0), purL (MuYL_3167, A0A223NYW9)
  N(2)-formyl-N(1)-(5-phospho-beta-D-ribosyl)glycinamide + L-glutamine + ATP + H2O = 2-formamido-N(1)-(5-O-phospho-beta-D-ribosyl)acetamidine + L-glutamate + ADP + phosphate + H(+) [RHEA:17129]
Step 1 of 2: phosphoribosylformylglycinamidine synthase (EC 6.3.5.3); glutaminase (EC 3.5.1.2). Genes: purQ (MuYL_4249, A0A223P2G4)
  N(2)-formyl-N(1)-(5-phospho-beta-D-ribosyl)glycinamide + L-glutamine + ATP + H2O = 2-formamido-N(1)-(5-O-phospho-beta-D-ribosyl)acetamidine + L-glutamate + ADP + phosphate + H(+) [RHEA:17129]
  L-glutamine + H2O = L-glutamate + NH4(+) [RHEA:15889]
Step 2 of 2: phosphoribosylformylglycinamidine cyclo-ligase (EC 6.3.3.1). Genes: MuYL_3182 (A0A223NYV6)
  2-formamido-N(1)-(5-O-phospho-beta-D-ribosyl)acetamidine + ATP = 5-amino-1-(5-phospho-beta-D-ribosyl)imidazole + ADP + phosphate + H(+) [RHEA:23032]

Sub-pathway: 5-amino-1-(5-phospho-D-ribosyl)imidazole-4-carboxylate from 5-amino-1-(5-phospho-D-ribosyl)imidazole (N5-CAIR route)
Step 1 of 2: 5-(carboxyamino)imidazole ribonucleotide synthase (EC 6.3.4.18). Genes: purK (MuYL_3399, A0A223P000)
  5-amino-1-(5-phospho-beta-D-ribosyl)imidazole + hydrogencarbonate + ATP = 5-carboxyamino-1-(5-phospho-D-ribosyl)imidazole + ADP + phosphate + 2 H(+) [RHEA:19317]
Step 2 of 2: 5-(carboxyamino)imidazole ribonucleotide mutase (EC 5.4.99.18). Genes: purE (MuYL_3400, A0A223NZK2)
  5-carboxyamino-1-(5-phospho-D-ribosyl)imidazole + H(+) = 5-amino-1-(5-phospho-D-ribosyl)imidazole-4-carboxylate [RHEA:13193]

Sub-pathway: 5-amino-1-(5-phospho-D-ribosyl)imidazole-4-carboxamide from 5-amino-1-(5-phospho-D-ribosyl)imidazole-4-carboxylate
Step 1 of 2: phosphoribosylaminoimidazolesuccinocarboxamide synthase (EC 6.3.2.6). Genes: purC (MuYL_2926, A0A223NY83)
  5-amino-1-(5-phospho-D-ribosyl)imidazole-4-carboxylate + L-aspartate + ATP = (2S)-2-[5-amino-1-(5-phospho-beta-D-ribosyl)imidazole-4-carboxamido]succinate + ADP + phosphate + 2 H(+) [RHEA:22628]
Step 2 of 2: adenylosuccinate lyase (EC 4.3.2.2). Genes: MuYL_2717 (A0A223NY21)
  (2S)-2-[5-amino-1-(5-phospho-beta-D-ribosyl)imidazole-4-carboxamido]succinate = 5-amino-1-(5-phospho-beta-D-ribosyl)imidazole-4-carboxamide + fumarate [RHEA:23920]
  N(6)-(1,2-dicarboxyethyl)-AMP = fumarate + AMP [RHEA:16853]

Sub-pathway: formate from 10-formyl-5,6,7,8-tetrahydrofolate
Step 1 of 1: formyltetrahydrofolate deformylase (EC 3.5.1.10). Genes: purU (MuYL_0995, A0A223NSL4)
  (6R)-10-formyltetrahydrofolate + H2O = (6S)-5,6,7,8-tetrahydrofolate + formate + H(+) [RHEA:19833]
